Membrane Lipid Metabolism in Tropicimonas isoalkanivorans DSM 19548
Subsystem of EMBL GEMs Tropicimonas isoalkanivorans DSM 19548, a genome-scale metabolic model of Tropicimonas isoalkanivorans DSM 19548. It holds 58 reactions and 41 genes.
The model file names no subsystems; reactions are grouped by the subsystem or pathway that their identifiers have in BiGG, VMH, KEGG or MetaCyc, so a group may be only a fragment of its pathway.

reaction | equation | compartment | EC | gene rule | PMID
ACOAD1f: Acyl-CoA dehydrogenase (butanoyl-CoA) | Butanoyl-CoA + FAD <=> Crotonoyl-CoA + FADH2 | cytosol | 1.3.99.3 | WP_093360255.1 or WP_093360261.1 or WP_093361217.1 or WP_093362957.1 | -
ECOAH1: 3-hydroxyacyl-CoA dehydratase (3-hydroxybutanoyl-CoA) | (S)-3-Hydroxybutanoyl-CoA <=> Crotonoyl-CoA + H2O | cytosol | 4.2.1.55 | WP_093359864.1 or WP_093360257.1 or WP_093360272.1 or WP_093360285.1 or WP_093361098.1 or WP_093362393.1 or WP_093362724.1 | -
ACOAD2f: Acyl-CoA dehydrogenase (hexanoyl-CoA) | FAD + Hexanoyl-CoA (n-C6:0CoA) <=> FADH2 + Trans-Hex-2-enoyl-CoA | cytosol | 1.3.99.3 | WP_093360255.1 or WP_093360261.1 or WP_093361217.1 or WP_093362957.1 | -
ECOAH2: 3-hydroxyacyl-CoA dehydratase (3-hydroxyhexanoyl-CoA) | (S)-3-Hydroxyhexanoyl-CoA <=> H2O + Trans-Hex-2-enoyl-CoA | cytosol | 4.2.1.74 | WP_093359864.1 or WP_093360257.1 or WP_093360272.1 or WP_093360285.1 or WP_093361098.1 or WP_093362393.1 or WP_093362724.1 | -
ACOAD3f: Acyl-CoA dehydrogenase (octanoyl-CoA) | FAD + Octanoyl-CoA (n-C8:0CoA) <=> FADH2 + Trans-Oct-2-enoyl-CoA | cytosol | 1.3.99.3 | WP_093360255.1 or WP_093360261.1 or WP_093361217.1 or WP_093362957.1 | -
ECOAH3: 3-hydroxyacyl-CoA dehydratase (3-hydroxyoctanoyl-CoA) | (S)-3-Hydroxyoctanoyl-CoA <=> H2O + Trans-Oct-2-enoyl-CoA | cytosol | 4.2.1.74 | WP_093359864.1 or WP_093360257.1 or WP_093360272.1 or WP_093360285.1 or WP_093361098.1 or WP_093362393.1 or WP_093362724.1 | -
ACOAD5f: Acyl-CoA dehydrogenase (dodecanoyl-CoA) | Dodecanoyl-CoA (n-C12:0CoA) + FAD => Trans-Dodec-2-enoyl-CoA + FADH2 | cytosol | 1.3.99.3 | WP_093360255.1 or WP_093360261.1 or WP_093361217.1 or WP_093362957.1 | -
ECOAH5: 3-hydroxyacyl-CoA dehydratase (3-hydroxydodecanoyl-CoA) | (S)-3-Hydroxydodecanoyl-CoA <=> Trans-Dodec-2-enoyl-CoA + H2O | cytosol | 4.2.1.74 | WP_093359864.1 or WP_093360257.1 or WP_093360272.1 or WP_093360285.1 or WP_093361098.1 or WP_093362393.1 or WP_093362724.1 | -
ACOAD6f: Acyl-CoA dehydrogenase (tetradecanoyl-CoA) | FAD + Tetradecanoyl-CoA (n-C14:0CoA) <=> FADH2 + Trans-Tetradec-2-enoyl-CoA | cytosol | 1.3.99.3 | WP_093360255.1 or WP_093360261.1 or WP_093361217.1 or WP_093362957.1 | -
CTECOAI6: 3-cis-2-trans-enoyl-CoA isomerase | Tetradecenoyl-CoA (n-C14:1CoA) <=> Trans-Tetradec-2-enoyl-CoA | cytosol | 5.3.3.8 | WP_093358305.1 or WP_093360257.1 or WP_093360272.1 or WP_093360285.1 or WP_093361098.1 or WP_093362393.1 | -
ECOAH6: 3-hydroxyacyl-CoA dehydratase (3-hydroxytetradecanoyl-CoA) | (S)-3-Hydroxytetradecanoyl-CoA <=> H2O + Trans-Tetradec-2-enoyl-CoA | cytosol | 4.2.1.74 | WP_093359864.1 or WP_093360257.1 or WP_093360272.1 or WP_093360285.1 or WP_093361098.1 or WP_093362393.1 or WP_093362724.1 | -
ACOAD8f: Acyl-CoA dehydrogenase (octadecanoyl-CoA) | FAD + Stearoyl-CoA (n-C18:0CoA) <=> FADH2 + Trans-Octadec-2-enoyl-CoA | cytosol | - | WP_093360255.1 or WP_093360261.1 or WP_093361217.1 or WP_093362957.1 | -
CTECOAI8: 3-cis-2-trans-enoyl-CoA isomerase | Octadecenoyl-CoA (n-C18:1CoA) <=> Trans-Octadec-2-enoyl-CoA | cytosol | 5.3.3.8 | WP_093358305.1 or WP_093360257.1 or WP_093360272.1 or WP_093360285.1 or WP_093361098.1 or WP_093362393.1 | -
ECOAH8: 3-hydroxyacyl-CoA dehydratase (3-hydroxyoctadecanoyl-CoA) | (S)-3-Hydroxyoctadecanoyl-CoA <=> H2O + Trans-Octadec-2-enoyl-CoA | cytosol | 4.2.1.134 | WP_093359864.1 or WP_093360257.1 or WP_093360272.1 or WP_093360285.1 or WP_093361098.1 or WP_093362393.1 | -
CTECOAI7: 3-cis-2-trans-enoyl-CoA isomerase | Hexadecenoyl-CoA (n-C16:1CoA) <=> Trans-Hexadec-2-enoyl-CoA | cytosol | 5.3.3.8 | WP_093358305.1 or WP_093360257.1 or WP_093360272.1 or WP_093360285.1 or WP_093361098.1 or WP_093362393.1 | -
ACOAD7f: Acyl-CoA dehydrogenase (hexadecanoyl-CoA) | FAD + Palmitoyl-CoA (n-C16:0CoA) <=> FADH2 + Trans-Hexadec-2-enoyl-CoA | cytosol | 1.3.99.3 | WP_093360255.1 or WP_093360261.1 or WP_093361217.1 or WP_093362957.1 | -
ECOAH7: 3-hydroxyacyl-CoA dehydratase (3-hydroxyhexadecanoyl-CoA) | (S)-3-Hydroxyhexadecanoyl-CoA <=> H2O + Trans-Hexadec-2-enoyl-CoA | cytosol | 4.2.1.74 | WP_093359864.1 or WP_093360257.1 or WP_093360272.1 or WP_093360285.1 or WP_093361098.1 or WP_093362393.1 or WP_093362724.1 | -
ACACT1r: Acetyl-CoA C-acetyltransferase | 2 Acetyl-CoA <=> Acetoacetyl-CoA + CoA | cytosol | 2.3.1.9 | WP_093360247.1 or WP_093360293.1 or WP_093361856.1 or WP_093362836.1 | -
HACD1: 3-hydroxyacyl-CoA dehydrogenase (acetoacetyl-CoA) | Acetoacetyl-CoA + H+ + NADH <=> (S)-3-Hydroxybutanoyl-CoA + NAD+ | cytosol | 1.1.1.35 | WP_093359864.1 or WP_093360290.1 or WP_093362321.1 or WP_093362971.1 | -
HACD1i: 3-hydroxyacyl-CoA dehydrogenase (acetoacetyl-CoA) | (S)-3-Hydroxybutanoyl-CoA + NAD+ => Acetoacetyl-CoA + H+ + NADH | cytosol | 1.1.1.35 | WP_093358305.1 or WP_093359864.1 or WP_093362394.1 | -
KAT1: 3-ketoacyl-CoA thiolase | Acetoacetyl-CoA + CoA => 2 Acetyl-CoA | cytosol | 2.3.1.9 | WP_093362955.1 | -
ACACT2r: Acetyl-CoA C-acyltransferase (butanoyl-CoA) (r) | Acetyl-CoA + Butanoyl-CoA <=> 3-Oxohexanoyl-CoA + CoA | cytosol | 2.3.1.9 | WP_093360293.1 or WP_093362836.1 or WP_093362955.1 | -
HACD2: 3-hydroxyacyl-CoA dehydrogenase (3-oxohexanoyl-CoA) | 3-Oxohexanoyl-CoA + H+ + NADH <=> (S)-3-Hydroxyhexanoyl-CoA + NAD+ | cytosol | 1.1.1.35 | WP_093359864.1 or WP_093360290.1 or WP_093362321.1 or WP_093362956.1 or WP_093362971.1 | -
HACD2i: 3-hydroxyacyl-CoA dehydrogenase (3-oxohexanoyl-CoA) | (S)-3-Hydroxyhexanoyl-CoA + NAD+ => 3-Oxohexanoyl-CoA + H+ + NADH | cytosol | 1.1.1.35 | WP_093358305.1 or WP_093359864.1 or WP_093362394.1 | -
ACACT3r: Acetyl-CoA C-acyltransferase (hexanoyl-CoA) (r) | Acetyl-CoA + Hexanoyl-CoA (n-C6:0CoA) <=> 3-Oxooctanoyl-CoA + CoA | cytosol | 2.3.1.9 | WP_093362836.1 or WP_093362955.1 | -
HACD3: 3-hydroxyacyl-CoA dehydrogenase (3-oxooctanoyl-CoA) | 3-Oxooctanoyl-CoA + H+ + NADH <=> (S)-3-Hydroxyoctanoyl-CoA + NAD+ | cytosol | 1.1.1.35 | WP_093359864.1 or WP_093360290.1 or WP_093362321.1 or WP_093362956.1 or WP_093362971.1 | -
HACD3i: 3-hydroxyacyl-CoA dehydrogenase (3-oxooctanoyl-CoA) | (S)-3-Hydroxyoctanoyl-CoA + NAD+ => 3-Oxooctanoyl-CoA + H+ + NADH | cytosol | 1.1.1.35 | WP_093358305.1 or WP_093359864.1 or WP_093362394.1 | -
ACACT4r: Acetyl-CoA C-acyltransferase (octanoyl-CoA) (r) | Acetyl-CoA + Octanoyl-CoA (n-C8:0CoA) <=> 3-Oxodecanoyl-CoA + CoA | cytosol | 2.3.1.9 | WP_093362836.1 or WP_093362955.1 | -
HACD4: 3-hydroxyacyl-CoA dehydrogenase (3-oxodecanoyl-CoA) | 3-Oxodecanoyl-CoA + H+ + NADH <=> (S)-3-Hydroxydecanoyl-CoA + NAD+ | cytosol | 1.1.1.35 | WP_093359864.1 or WP_093360290.1 or WP_093362321.1 or WP_093362956.1 or WP_093362971.1 | -
ECOAH4: 3-hydroxyacyl-CoA dehydratase (3-hydroxydecanoyl-CoA) | (S)-3-Hydroxydecanoyl-CoA <=> Trans-Dec-2-enoyl-CoA + H2O | cytosol | 4.2.1.74 | WP_093359864.1 or WP_093360257.1 or WP_093360272.1 or WP_093360285.1 or WP_093361098.1 or WP_093362393.1 or WP_093362724.1 | -
ACOAD4f: Acyl-CoA dehydrogenase (decanoyl-CoA) | Decanoyl-CoA (n-C10:0CoA) + FAD <=> Trans-Dec-2-enoyl-CoA + FADH2 | cytosol | 1.3.99.3 | WP_093360255.1 or WP_093360261.1 or WP_093361217.1 or WP_093362957.1 | -
HACD4i: 3-hydroxyacyl-CoA dehydrogenase (3-oxodecanoyl-CoA) | (S)-3-Hydroxydecanoyl-CoA + NAD+ => 3-Oxodecanoyl-CoA + H+ + NADH | cytosol | 1.1.1.35 | WP_093358305.1 or WP_093359864.1 or WP_093362394.1 | -
ACACT6r: Acetyl-CoA C-acyltransferase (dodecanoyl-CoA) (r) | Acetyl-CoA + Dodecanoyl-CoA (n-C12:0CoA) <=> 3-Oxotetradecanoyl-CoA + CoA | cytosol | 2.3.1.9 | WP_093362836.1 | -
HACD6: 3-hydroxyacyl-CoA dehydrogenase (3-oxotetradecanoyl-CoA) | 3-Oxotetradecanoyl-CoA + H+ + NADH <=> (S)-3-Hydroxytetradecanoyl-CoA + NAD+ | cytosol | 1.1.1.35 | WP_093359864.1 or WP_093360290.1 or WP_093362321.1 or WP_093362956.1 or WP_093362971.1 | -
HACD6i: 3-hydroxyacyl-CoA dehydrogenase (3-oxotetradecanoyl-CoA) | (S)-3-Hydroxytetradecanoyl-CoA + NAD+ => 3-Oxotetradecanoyl-CoA + H+ + NADH | cytosol | 1.1.1.35 | WP_093358305.1 or WP_093359864.1 or WP_093362394.1 | -
ACACT7r: Acetyl-CoA C-acyltransferase (tetradecanoyl-CoA) (r) | Acetyl-CoA + Tetradecanoyl-CoA (n-C14:0CoA) <=> 3-Oxohexadecanoyl-CoA + CoA | cytosol | 2.3.1.9 | WP_093362836.1 or WP_093362955.1 | -
HACD7: 3-hydroxyacyl-CoA dehydrogenase (3-oxohexadecanoyl-CoA) | 3-Oxohexadecanoyl-CoA + H+ + NADH <=> (S)-3-Hydroxyhexadecanoyl-CoA + NAD+ | cytosol | 1.1.1.35 | WP_093359864.1 or WP_093360290.1 or WP_093362321.1 or WP_093362956.1 or WP_093362971.1 | -
HACD7i: 3-hydroxyacyl-CoA dehydrogenase (3-oxohexadecanoyl-CoA) | (S)-3-Hydroxyhexadecanoyl-CoA + NAD+ => 3-Oxohexadecanoyl-CoA + H+ + NADH | cytosol | 1.1.1.35 | WP_093358305.1 or WP_093359864.1 or WP_093362394.1 | -
ACACT8r: Acetyl-CoA acyltransferase (hexadecanoyl-CoA), (r) | 3-Oxooctadecanoyl-CoA + CoA <=> Acetyl-CoA + Palmitoyl-CoA (n-C16:0CoA) | cytosol | - | WP_093362836.1 or WP_093362955.1 | -
ACCOAC: Acetyl-CoA carboxylase | Acetyl-CoA + ATP + Bicarbonate => ADP + H+ + Malonyl-CoA + Phosphate | cytosol | 6.4.1.2 | WP_093359888.1 and WP_093359989.1 and WP_093362132.1 and WP_093362347.1 | -
MCOATA: Malonyl-CoA-ACP transacylase | Acyl carrier protein + Malonyl-CoA <=> CoA + Malonyl-[acyl-carrier protein] | cytosol | 2.3.1.86 | WP_093359258.1 or (WP_093359256.1 and WP_093359258.1) | -
C120SN: Fatty acid biosynthesis (n-C12:0) | Acetoacetyl-ACP + 14 H+ + 4 Malonyl-[acyl-carrier protein] + 10 NADPH => 4 Acyl carrier protein + 4 CO2 + Dodecanoyl-ACP (n-C12:0ACP) + 5 H2O + 10 NADP+ | cytosol | - | (WP_093359255.1 and WP_093359413.1 and WP_093360425.1 and WP_093360427.1) or (WP_093359413.1 and WP_093360425.1 and WP_093360426.1 and WP_093360427.1) | -
ACOATA: Acetyl-CoA ACP transacylase | Acyl carrier protein + Acetyl-CoA <=> Acetyl-ACP + CoA | cytosol | 2.3.1.86 | WP_093359255.1 or WP_093360378.1 or WP_093360426.1 or (WP_093359256.1 and WP_093360378.1) | -
KAS14: Beta-ketoacyl-ACP synthase | Acetyl-ACP + H+ + Malonyl-[acyl-carrier protein] => Acyl carrier protein + Acetoacetyl-ACP + CO2 | cytosol | 2.3.1.86 | WP_093359050.1 or WP_093359255.1 or WP_093360378.1 or WP_093360426.1 or (WP_093359050.1 and WP_093360378.1) | -
C140SN: Fatty acid biosynthesis (n-C14:0) | Acetoacetyl-ACP + 17 H+ + 5 Malonyl-[acyl-carrier protein] + 12 NADPH => 5 Acyl carrier protein + 5 CO2 + 6 H2O + Myristoyl-ACP (n-C14:0ACP) + 12 NADP+ | cytosol | - | (WP_093359255.1 and WP_093359413.1 and WP_093360425.1 and WP_093360427.1) or (WP_093359413.1 and WP_093360425.1 and WP_093360426.1 and WP_093360427.1) | -
PASYN_EC: Phosphatidic acid synthase (Ecoli) | Glycerol 3-phosphate + 0.14 Cis-hexadec-9-enoyl-[acyl-carrier protein] (n-C16:1) + 0.04 Myristoyl-ACP (n-C14:0ACP) + Cis-octadec-11-enoyl-[acyl-carrier protein] (n-C18:1) + 0.72 Palmitoyl-ACP (n-C16:0ACP) + 0.1 Cis-tetradec-7-enoyl-[acyl-carrier protein] (n-C14:1) => 2 Acyl carrier protein + 0.02 Phosphatidate (E.coli) | cytosol | - | - | -
DASYN_EC: CDP-Diacylglycerol synthetase (Ecoli) | CTP + H+ + 0.02 Phosphatidate (E.coli) <=> Diphosphate + 0.02 CDPdiacylglycerol (E coli) | cytosol | - | WP_093360888.1 | -
PGSA_EC: Phosphatidylglycerol synthase (Ecoli) | Glycerol 3-phosphate + 0.02 CDPdiacylglycerol (E coli) <=> CMP + H+ + 0.02 Phosphatidylglycerophosphate (Ecoli) | cytosol | - | WP_093361891.1 | -
PGPP_EC: Phosphatidylglycerol phosphate phosphatase (Ecoli) | H2O + 0.02 Phosphatidylglycerophosphate (Ecoli) => Phosphate + 0.02 Phosphatidylglycerol (Ecoli) | cytosol | 3.1.3.27 | WP_093358933.1 | -
C160SN: Fatty acid biosynthesis (n-C16:0) | Acetoacetyl-ACP + 20 H+ + 6 Malonyl-[acyl-carrier protein] + 14 NADPH => 6 Acyl carrier protein + 6 CO2 + 7 H2O + 14 NADP+ + Palmitoyl-ACP (n-C16:0ACP) | cytosol | - | (WP_093359255.1 and WP_093359413.1 and WP_093360425.1 and WP_093360427.1) or (WP_093359413.1 and WP_093360425.1 and WP_093360426.1 and WP_093360427.1) | -
KAS16: 3-hydroxy-myristoyl-ACP synthesis | Dodecanoyl-ACP (n-C12:0ACP) + 2 H+ + Malonyl-[acyl-carrier protein] + NADPH => (R)-3-Hydroxytetradecanoyl-[acyl-carrier protein] + Acyl carrier protein + CO2 + NADP+ | cytosol | - | (WP_093359255.1 and WP_093359413.1) or (WP_093359413.1 and WP_093360426.1) or (WP_093359050.1 and WP_093359390.1 and WP_093360378.1) or (WP_093359050.1 and WP_093360378.1 and WP_093361523.1) or (WP_093359050.1 and WP_093360378.1 and WP_093361857.1) | -
KAS15: Beta-ketoacyl-ACP synthase (2) | Acetyl-CoA + H+ + Malonyl-[acyl-carrier protein] => Acetoacetyl-ACP + CO2 + CoA | cytosol | 2.3.1.180 | WP_093359255.1 or WP_093360378.1 or (WP_093359050.1 and WP_093360378.1) | -
MACPD: Malonyl-ACP decarboxylase | H+ + Malonyl-[acyl-carrier protein] => Acetyl-ACP + CO2 | cytosol | 4.1.1.87 | WP_093359050.1 or WP_093359255.1 or WP_093360378.1 or WP_093360426.1 | -
ACACT5r: Acetyl-CoA C-acyltransferase (decanoyl-CoA) (r) | 3-Oxododecanoyl-CoA + CoA => Acetyl-CoA + Decanoyl-CoA (n-C10:0CoA) | cytosol | 2.3.1.9 | WP_093362836.1 | -
HACD5: 3-hydroxyacyl-CoA dehydrogenase (3-oxododecanoyl-CoA) | 3-Oxododecanoyl-CoA + H+ + NADH <=> (S)-3-Hydroxydodecanoyl-CoA + NAD+ | cytosol | 1.1.1.35 | WP_093359864.1 or WP_093360290.1 or WP_093362321.1 or WP_093362956.1 or WP_093362971.1 | -
HACD5i: 3-hydroxyacyl-CoA dehydrogenase (3-oxododecanoyl-CoA) | (S)-3-Hydroxydodecanoyl-CoA + NAD+ => 3-Oxododecanoyl-CoA + H+ + NADH | cytosol | 1.1.1.35 | WP_093358305.1 or WP_093359864.1 or WP_093362394.1 | -
HACD8: 3-hydroxyacyl-CoA dehydrogenase (3-oxooctadecanoyl-CoA), peroxisomal | 3-Oxooctadecanoyl-CoA + H+ + NADH <=> (S)-3-Hydroxyoctadecanoyl-CoA + NAD+ | cytosol | 1.1.1.35 | WP_093359864.1 or WP_093360290.1 or WP_093362321.1 or WP_093362971.1 | -
HACD8i: 3-hydroxyacyl-CoA dehydrogenase (3-oxooctadecanoyl-CoA) | (S)-3-Hydroxyoctadecanoyl-CoA + NAD+ => 3-Oxooctadecanoyl-CoA + H+ + NADH | cytosol | 1.1.1.35 | WP_093358305.1 or WP_093359864.1 | -

Genes: WP_093360247.1, WP_093360293.1, WP_093361856.1, WP_093362836.1, WP_093362955.1, WP_093359888.1, WP_093359989.1, WP_093362132.1, WP_093362347.1, WP_093360255.1, WP_093360261.1, WP_093361217.1, WP_093362957.1, WP_093359255.1, WP_093360378.1, WP_093360426.1, WP_093359256.1, WP_093359413.1, WP_093360425.1, WP_093360427.1, WP_093358305.1, WP_093360257.1, WP_093360272.1, WP_093360285.1, WP_093361098.1, WP_093362393.1, WP_093360888.1, WP_093359864.1, WP_093362724.1, WP_093360290.1, WP_093362321.1, WP_093362971.1, WP_093362394.1, WP_093362956.1, WP_093359050.1, WP_093359390.1, WP_093361523.1, WP_093361857.1, WP_093359258.1, WP_093358933.1, WP_093361891.1